Valine, leucine and isoleucine degradation in Modestobacter marinus
Subsystem of Path2Models BMID000000142267, a genome-scale metabolic model of Modestobacter marinus. It holds 22 reactions and 31 genes.
The model assigns no subsystems; reactions are grouped by the KEGG pathway of their KEGG reaction, so a group may be only a fragment of its pathway. Arrows are two-way because the pipeline did not curate directions.

- acetoacetate + succinyl-CoA(5-) <-> acetoacetyl-CoA(4-) + succinate(2-) in the intracellular. succinyl-CoA:acetoacetate CoA-transferase (EC 2.8.3.5), encoded by MODMU_4729 or MODMU_4730.
- CoA + acetoacetyl-CoA(4-) <-> 2 acetyl-CoA(4-) in the intracellular. Acetyl-CoA:acetyl-CoA C-acetyltransferase (EC 2.3.1.16, 2.3.1.9), encoded by MODMU_0323 or MODMU_0982 or MODMU_4009 or MODMU_4520.
- acetoacetate + acetyl-CoA(4-) <-> (3S)-3-hydroxy-3-methylglutaryl-CoA(5-) in the intracellular. (S)-3-hydroxy-3-methylglutaryl-CoA acetoacetate-lyase (acetyl-CoA-forming) (EC 4.1.3.4), encoded by MODMU_5532.
- H2O + 3-methylglutaconyl-CoA <-> (3S)-3-hydroxy-3-methylglutaryl-CoA(5-) in the intracellular. (S)-3-Hydroxy-3-methylglutaryl-CoA hydro-lyase (trans-3-methylglutaconyl-CoA-forming) (EC 4.2.1.18), encoded by MODMU_1751.
- H(+) + ADP + phosphate + 3-methylglutaconyl-CoA <-> ATP + 3-methylbut-2-enoyl-CoA + bicarbonate in the intracellular. 3-Methylcrotonoyl-CoA:carbon-dioxide ligase (ADP-forming) (EC 6.4.1.4), encoded by MODMU_1448.
- H(+) + (S)-methylmalonyl-CoA(5-) + ADP + phosphate <-> ATP + bicarbonate + propionyl-CoA(4-) in the intracellular. Propanoyl-CoA:carbon-dioxide ligase (ADP-forming) (EC 6.4.1.3), encoded by MODMU_4765.
- CoA + NAD(+) + (S)-methylmalonate semialdehyde <-> NADH(2-) + CO(2) + propionyl-CoA(4-) in the intracellular. (S)-Methylmalonate semialdehyde:NAD+ oxidoreductase (CoA-propanoylating) (EC 1.2.1.27), encoded by MODMU_2360.
- 2 H(+) + (S)-3-methyl-2-oxovalerate + Thiamine diphosphate <-> CO(2) + 2-Methyl-1-hydroxybutyl-TPP in the intracellular. R07603 (EC 1.2.4.4), encoded by MODMU_1468 or MODMU_1659 or MODMU_3549 or MODMU_4773.
- H(+) + [Dihydrolipoyllysine-residue (2-methylpropanoyl)transferase] S-(2-methylbutanoyl)dihydrolipoyllysine + Thiamine diphosphate <-> 2-Methyl-1-hydroxybutyl-TPP + Enzyme N6-(lipoyl)lysine in the intracellular. R07604 (EC 1.2.4.4), encoded by MODMU_1468 or MODMU_1659 or MODMU_3549 or MODMU_4773.
- H(+) + NADH(2-) + Enzyme N6-(lipoyl)lysine <-> dihydrolipoylprotein + NAD(+) in the intracellular. enzyme N6-(dihydrolipoyl)lysine:NAD+ oxidoreductase (EC 1.8.1.4), encoded by MODMU_1468 or MODMU_1659 or MODMU_3549 or MODMU_4773 or MODMU_3550 or MODMU_4568 or MODMU_4952 or MODMU_4953 or MODMU_1853 or MODMU_5238 or MODMU_5239 or MODMU_5240.
- dihydrolipoylprotein + 2-methylbutanoyl-CoA <-> CoA + [Dihydrolipoyllysine-residue (2-methylpropanoyl)transferase] S-(2-methylbutanoyl)dihydrolipoyllysine in the intracellular. (S)-2-methylbutanoyl-CoA:enzyme N6-(dihydrolipoyl)lysine S-(2-methylbutanoyl)transferase (EC 2.3.1.168), encoded by MODMU_1468 or MODMU_1659 or MODMU_3549 or MODMU_4773.
- H(+) + NADH(2-) + NH4(+) + 3-methyl-2-oxobutanoate <-> L-valine zwitterion + H2O + NAD(+) in the intracellular. L-Valine:NAD+ oxidoreductase(deaminating) (EC 1.4.1.23, 1.4.1.9), encoded by MODMU_5123 or MODMU_4366.
- H(+) + NADH(2-) + NH4(+) + 4-methyl-2-oxopentanoate <-> L-leucine zwitterion + H2O + NAD(+) in the intracellular. L-leucine:NAD+ oxidoreductase (deaminating) (EC 1.4.1.9), encoded by MODMU_4366.
- 4-methyl-2-oxopentanoate + L-glutamate <-> L-leucine zwitterion + 2-oxoglutarate in the intracellular. L-Leucine:2-oxoglutarate aminotransferase (EC 2.6.1.42, 2.6.1.6, 2.6.1.67), encoded by MODMU_4366.
- 3-methyl-2-oxobutanoate + L-glutamate <-> L-valine zwitterion + 2-oxoglutarate in the intracellular. L-Valine:2-oxoglutarate aminotransferase (EC 2.6.1.42, 2.6.1.6), encoded by MODMU_4366 or MODMU_5123.
- 2-oxoglutarate + L-isoleucine zwitterion <-> (S)-3-methyl-2-oxovalerate + L-glutamate in the intracellular. L-Isoleucine:2-oxoglutarate aminotransferase (EC 2.6.1.42, 2.6.1.67), encoded by MODMU_4366.
- H2O + L-isoleucine zwitterion + dioxygen <-> NH4(+) + hydrogen peroxide + (S)-3-methyl-2-oxovalerate in the intracellular. L-Isoleucine:oxygen oxidoreductase (deaminating) (EC 1.4.3.2), encoded by MODMU_4366.
- H2O + 3-methylbut-2-enoyl-CoA <-> 3-hydroxyisovaleryl-CoA in the intracellular. 3-Hydroxyisopentyl-CoA hydro-lyase (EC 4.2.1.17), encoded by MODMU_1264 or MODMU_5083.
- H2O + 2-methylbut-2-enoyl-CoA <-> (2S,3S)-3-hydroxy-2-methylbutanoyl-CoA(4-) in the intracellular. (2S,3S)-3-Hydroxy-2-methylbutanoyl-CoA hydro-liase (EC 4.2.1.17), encoded by MODMU_1264 or MODMU_5083.
- succinyl-CoA(5-) <-> (R)-methylmalonyl-CoA(5-) in the intracellular. (R)-Methylmalonyl-CoA CoA-carbonylmutase (EC 5.4.99.2), encoded by MODMU_4779 or MODMU_4780 or MODMU_5259.
- (R)-methylmalonyl-CoA(5-) <-> (S)-methylmalonyl-CoA(5-) in the intracellular. Methylmalonyl-CoA epimerase (EC 5.1.99.1), encoded by MODMU_4521.
- H2O + methacrylyl-CoA <-> (S)-3-hydroxyisobutyryl-CoA in the intracellular. (S)-3-Hydroxyisobutyryl-CoA hydro-lyase (EC 4.2.1.17), encoded by MODMU_1264 or MODMU_5083.